Caffeine metabolism - Fusarium venenatum
KEGG pathway fvn00232
Organism: Fusarium venenatum (Eukaryotes > Fungi > Ascomycetes > Sordariomycetes)
Projected from a reference pathway through KEGG orthologs, so not all of it need apply to this organism.
Class: Metabolism > Biosynthesis of other secondary metabolites

[Reactions]
* 1-Methylxanthine => 1-Methyluric acid. 1-Methylxanthine + H2O + Oxygen <=> 1-Methyluric acid + Hydrogen peroxide (R07942, EC 1.17.3.2). Catalysed by xanthine dehydrogenase/oxidase: FVRRES_01884.
* 1,3,7-Trimethyluric acid => 3,6,8-Trimethylallantoin. 1,3,7-Trimethyluric acid + Oxygen + 2 H2O <=> 3,6,8-Trimethylallantoin + CO2 + Hydrogen peroxide (R07981, EC 1.7.3.3). Catalysed by urate oxidase: FVRRES_07182.
* 1,7-Dimethylxanthine => 1,7-Dimethyluric acid. 1,7-Dimethylxanthine + Oxygen + H2O <=> 1,7-Dimethyluric acid + Hydrogen peroxide (R07977, EC 1.17.3.2). Catalysed by xanthine dehydrogenase/oxidase: FVRRES_01884.
* Theobromine => 3,7-Dimethyluric acid. Theobromine + H2O + Oxygen <=> 3,7-Dimethyluric acid + Hydrogen peroxide (R07978, EC 1.17.3.2). Catalysed by xanthine dehydrogenase/oxidase: FVRRES_01884.
* 7-Methylxanthine => 7-Methyluric acid. 7-Methylxanthine + Oxygen + H2O <=> 7-Methyluric acid + Hydrogen peroxide (R07979, EC 1.17.3.2). Catalysed by xanthine dehydrogenase/oxidase: FVRRES_01884.
